Gut microbiome atlas model msp_1178: Biotin metabolism
Organism: unclassified Muribaculaceae (metagenomic species pangenome msp_1178)
4 reactions.
The model file names no subsystems; reactions are grouped by the subsystem or pathway that their identifiers have in BiGG, VMH, KEGG or MetaCyc, so a group may be only a fragment of its pathway.

- PPi + Biotinyl-5-AMP → ATP + H+ + BIOT in the cytosol. Biotin:CoA ligase (AMP-forming) (EC 6.2.1.11, 6.3.4.9, 6.3.4.10, 6.3.4.11, 6.3.4.15), no gene assigned.
- ATP + CO2 + 7-8-Diaminononanoate → ADP + Phosphate + 3 H+ + Dethiobiotin in the cytosol. 7,8-Diaminononanoate:carbon-dioxide cyclo-ligase (EC 6.3.3.3), no gene assigned.
- L-Alanine + H+ + Pimeloyl-CoA → CoA + CO2 + 8-Amino-7-oxononanoate in the cytosol. 6-Carboxyhexanoyl-CoA:L-alanine C-carboxyhexanoyltransferase (EC 2.3.1.47), no gene assigned.
- Biotinyl-5-AMP + Apo-[carboxylase] → AMP + Holo-[carboxylase] in the cytosol. Biotinyl-5'-AMP:apo-[carboxylase] ligase (AMP-forming) (EC 6.3.4.9, 6.3.4.10, 6.3.4.11, 6.3.4.15), no gene assigned.